A KEGG organism pathway
Organism: Saccharobesus litoralis (Prokaryotes > Bacteria > other Gammaproteobacteria > Saccharobesus)
Projected from a reference pathway through KEGG orthologs, so not all of it need apply to this organism.

Reactions
- (5S,6S)-6-Amino-5-hydroxycyclohexa-1,3-diene-1-carboxylate <=> (1R,6S)-6-Amino-5-oxocyclohex-2-ene-1-carboxylate (R09707, EC 5.3.3.17). Catalysed by trans-2,3-dihydro-3-hydroxyanthranilate isomerase: C2869_07495.
- Chorismate => Anthranilate. Chorismate + L-Glutamine <=> Anthranilate + Pyruvate + L-Glutamate (R00986, EC 4.1.3.27). Catalysed by anthranilate synthase component I: C2869_15260; anthranilate synthase component II: C2869_15265.

This pathway is Phenazine biosynthesis - Saccharobesus litoralis.
KEGG pathway cate00405
Class: Metabolism > Biosynthesis of other secondary metabolites
